# Ccdc88c
Organism: Rattus norvegicus (translated from human by orthology)
Evidence: text mining, prediction, high-throughput screens or automatic expansion of pathway diagrams; not curated as such by hand
Identifier: A0A8I5ZTX2

Text-mined or predicted regulation:
1. A0A0G2JSI8 regulates transcription of Ccdc88c [HTRIdb, ReMap, DoRothEA confidence D; PMID 20610535]
2. Transcription factors without a cited paper, each regulates transcription of Ccdc88c: A0A0G2JXN7, Zeb1 [JASPAR, ReMap, DoRothEA confidence C]; A0A8I5ZMQ8 [HOCOMOCO, JASPAR, PAZAR, ReMap, DoRothEA confidence B]; A0A8I5ZW83, A0A8I6GBK7, A6HTZ6, A6IHA5, A6JDG0, A6JL60, Atf2, Bach2, Batf, Bcl6, Bhlhe40, Crem, Ebf1, Elf3, Erg, Gata1, Gata6, Gtf2b, Hsf1, Irf1, Kdm5b, Klf6, Maf, Mbd3, Mef2a, Mef2c, Meis1, Mnt, Ncoa2, Nfe2, Nr2f1, Nr2f2, Nr4a1, Pax5, Pgr, Rara, Rbpj, Rela, Stat5b, Tcf12, Tcf3, Terf1, Terf2, Tfap2a, Tp63, Yy1, Zfp1007l1, Zfp273l-ps1, Zfx [ReMap, DoRothEA confidence D]; A0A8I5ZY95, A0A8I6AKC1, A6HIJ2, A6IUK8, Bcl11a, Fli1, Foxm1, Lyl1, Runx3 [ARACNe-GTEx, ReMap, DoRothEA confidence C]; Ascl1, Max [HOCOMOCO, ReMap, DoRothEA confidence C]; E2f4, Egr1, Fos, Foxa1, Gata2, Hnf4a, Mitf, Zfp263 [PAZAR, DoRothEA confidence D]; Esr1, Ets1, Runx1, Spi1, Tal1, Tfap2c [PAZAR, ReMap, DoRothEA confidence B]; Gata3 [ARACNe-GTEx, PAZAR, ReMap, DoRothEA confidence B]; Myc, Snai2 [HOCOMOCO, JASPAR, ReMap, DoRothEA confidence C]